Dimethylallyl diphosphate biosynthesis in Pseudoalteromonas piratica

Class: Isoprenoid biosynthesis. Proteins placed by automatic annotation (unreviewed entries).

Sub-pathway: dimethylallyl diphosphate from (2E)-4-hydroxy-3-methylbutenyl diphosphate
Step 1 of 1: 4-hydroxy-3-methylbut-2-enyl diphosphate reductase (EC 1.17.7.4). Genes: ispH (OM33_07495, A0A0A7EEI9)
  dimethylallyl diphosphate + 2 oxidized [2Fe-2S]-[ferredoxin] + H2O = (2E)-4-hydroxy-3-methylbut-2-enyl diphosphate + 2 reduced [2Fe-2S]-[ferredoxin] + 2 H(+) [RHEA:24825]
  isopentenyl diphosphate + 2 oxidized [2Fe-2S]-[ferredoxin] + H2O = (2E)-4-hydroxy-3-methylbut-2-enyl diphosphate + 2 reduced [2Fe-2S]-[ferredoxin] + 2 H(+) [RHEA:24488]
